Dimethylallyl diphosphate biosynthesis in Paenibacillus endophyticus

Class: Isoprenoid biosynthesis. Proteins placed by automatic annotation (unreviewed entries).

Sub-pathway: dimethylallyl diphosphate from (2E)-4-hydroxy-3-methylbutenyl diphosphate
Step 1 of 1: 4-hydroxy-3-methylbut-2-enyl diphosphate reductase (EC 1.17.7.4). Genes: ispH (FHS16_000651, A0A7W5C3M1)
  isopentenyl diphosphate + 2 oxidized [2Fe-2S]-[ferredoxin] + H2O = (2E)-4-hydroxy-3-methylbut-2-enyl diphosphate + 2 reduced [2Fe-2S]-[ferredoxin] + 2 H(+) [RHEA:24488]
  dimethylallyl diphosphate + 2 oxidized [2Fe-2S]-[ferredoxin] + H2O = (2E)-4-hydroxy-3-methylbut-2-enyl diphosphate + 2 reduced [2Fe-2S]-[ferredoxin] + 2 H(+) [RHEA:24825]
